One subsystem of Paraburkholderia_fungorum_MAG_06__testmultiplegenomes_RAST_fbamodel_SEED_model (TheMEMOLab/SalmonMicrobialGenomeAtlas_SMGA), a genome-scale metabolic model of Paraburkholderia fungorum: 18 reactions and 12 genes.
The model file names no subsystems; reactions are grouped by the subsystem or pathway that their identifiers have in BiGG, VMH, KEGG or MetaCyc, so a group may be only a fragment of its pathway.

reaction | equation | compartment | EC | gene rule | PMID
phosphoenolpyruvate D arabinose 5 phosphate C 1 carboxyvinyltransferase phosphate hydrolysing 2 carboxy 2 oxoethyl forming | H2O + Phosphoenolpyruvate + D-Arabinose5-phosphate -> Phosphate + 3-Deoxy-D-manno-octulosonate8-phosphate | cytosol_0 | 2.5.1.55, 4.1.2.16 | Paraburkholderia_fungorum_MAG_06__testmultiplegenomes.RAST.CDS.2041 | -
3-Deoxy-D-manno-octulosonate-8-phosphate 8-phosphohydrolase | H2O + 3-Deoxy-D-manno-octulosonate8-phosphate -> Phosphate + KDO | cytosol_0 | 3.1.3.45 | Paraburkholderia_fungorum_MAG_06__testmultiplegenomes.RAST.CDS.814 | -
CTP:3-deoxy-D-manno-octulosonate cytidylyltransferase | CTP + KDO -> PPi + H+ + CMP-KDO | cytosol_0 | 2.7.7.38 | Paraburkholderia_fungorum_MAG_06__testmultiplegenomes.RAST.CDS.1726 | -
CMP 3 deoxy D manno oct 2 ulosonate lipid IVA 3 deoxy D manno oct 2 ulosonate transferase | CMP-KDO + Lipid IV(A) -> H+ + CMP + KDO-lipid IV(A) | cytosol_0 | 2.4.99.12 | unknown gene | -
CMP 3 deoxy D manno oct 2 ulosonate KDO lipid IVA 3 deoxy D manno oct 2 ulosonate transferase | CMP-KDO + KDO-lipid IV(A) -> H+ + kdo2-lipid iva + CMP | cytosol_0 | 2.4.99.13 | unknown gene | -
Endotoxin Synthesis (lauroyl transferase) | kdo2-lipid iva + Dodecanoyl-ACP -> Lauroyl-KDO2-lipid IV(A) + ACP | cytosol_0 | 2.3.1.-, 2.3.1.241 | Paraburkholderia_fungorum_MAG_06__testmultiplegenomes.RAST.CDS.2209 | -
Endotoxin Synthesis (myristoyl transferase) | Myristoyl-ACP + Lauroyl-KDO2-lipid IV(A) -> kdo2-lipid a + ACP | cytosol_0 | 2.3.1.- | unknown gene | -
3 Hydroxytetradecanoly acyl carrier protein UDP N acetyl glucosamine 3 O 3 hydroxytetradecanoyltransferase | UDP-N-acetylglucosamine + H+ + HMA -> UDP-3-O-(beta-hydroxymyristoyl)-N-acetylglucosamine + ACP | cytosol_0 | 2.3.1.129 | Paraburkholderia_fungorum_MAG_06__testmultiplegenomes.RAST.CDS.2305 or Paraburkholderia_fungorum_MAG_06__testmultiplegenomes.RAST.CDS.2304 or Paraburkholderia_fungorum_MAG_06__testmultiplegenomes.RAST.CDS.1609 | -
UDP 3 O 3R 3 hydroxymyristoyl N acetylglucosamine amidohydrolase | H2O + UDP-3-O-(beta-hydroxymyristoyl)-N-acetylglucosamine <-> Acetate + UDP-3-O-(beta-hydroxymyristoyl)-D-glucosamine | cytosol_0 | 3.5.1.108 | Paraburkholderia_fungorum_MAG_06__testmultiplegenomes.RAST.CDS.1288 | -
3R 3 hydroxymyristoyl acyl carrier protein UDP 3 O 3R 3 hydroxymyristoyl alpha D glucosamine N acetyltransferase | HMA + UDP-3-O-(beta-hydroxymyristoyl)-D-glucosamine -> UDP-2,3-bis(3-hydroxytetradecanoyl)glucosamine + ACP | cytosol_0 | 2.3.1.191 | unknown gene | -
UDP 2 3 bis3 hydroxytetradecanoylglucosamine 2 3 bis 3 hydroxytetradecanoyl alpha D glucosaminyl 1 phosphate 2 3 bis3 hydroxytetradecanoyl glucosaminyltransferase | UDP-2,3-bis(3-hydroxytetradecanoyl)glucosamine + Lipid X -> Lipid A disaccharide + UDP | cytosol_0 | 2.4.1.182 | unknown gene | -
ATP 2 3 2 3 tetrakis3 hydroxytetradecanoyl D glucosaminyl beta D 1 6 glucosaminyl alpha phosphate 4 O phosphotransferase | ATP + Lipid A disaccharide -> ADP + H+ + Lipid IV(A) | cytosol_0 | 2.7.1.130 | Paraburkholderia_fungorum_MAG_06__testmultiplegenomes.RAST.CDS.1728 | -
UDP 2 3 bis3R 3 hydroxymyristoyl alpha D glucosamine 2 3 bis3R 3 hydroxymyristoyl beta D glucosaminyl 1 phosphate phosphohydrolase | H2O + UDP-2,3-bis(3-hydroxytetradecanoyl)glucosamine -> Lipid X + 2 H+ + UMP | cytosol_0 | 3.6.1.54 | unknown gene | -
D glycero beta D manno heptose 7 phosphate aldose ketose isomerase | Sedoheptulose7-phosphate -> D-Glycero-D-manno-heptose7-phosphate | cytosol_0 | 5.3.1.28 | unknown gene | -
ATP D glycero beta D manno heptose 7 phosphate 1 phosphotransferase | ATP + D-Glycero-D-manno-heptose7-phosphate -> ADP + H+ + D-Glycero-D-manno-heptose1-7-bisphosphate | cytosol_0 | 2.7.1.167 | (Paraburkholderia_fungorum_MAG_06__testmultiplegenomes.RAST.CDS.925 or Paraburkholderia_fungorum_MAG_06__testmultiplegenomes.RAST.CDS.2367) or (Paraburkholderia_fungorum_MAG_06__testmultiplegenomes.RAST.CDS.2367 or Paraburkholderia_fungorum_MAG_06__testmultiplegenomes.RAST.CDS.925) | -
D glycero beta D manno heptose 1 7 bisphosphate 7 phosphohydrolase | D-Glycero-D-manno-heptose1-7-bisphosphate + H2O -> D-Glycero-D-manno-heptose1-phosphate + Phosphate | cytosol_0 | 3.1.3.82 | unknown gene | -
ATP D glycero beta D manno heptose 1 phosphate adenylyltransferase | ATP + D-Glycero-D-manno-heptose1-phosphate -> PPi + ADP-D-glycero-D-manno-heptose | cytosol_0 | 2.7.7.70 | (Paraburkholderia_fungorum_MAG_06__testmultiplegenomes.RAST.CDS.2367 or Paraburkholderia_fungorum_MAG_06__testmultiplegenomes.RAST.CDS.925) or (Paraburkholderia_fungorum_MAG_06__testmultiplegenomes.RAST.CDS.2367 or Paraburkholderia_fungorum_MAG_06__testmultiplegenomes.RAST.CDS.925) | -
ADP-D-glycero-D-manno-heptose 6-epimerase | ADP-D-glycero-D-manno-heptose <-> ADP-L-glycero-D-manno-heptose | cytosol_0 | 5.1.3.20 | Paraburkholderia_fungorum_MAG_06__testmultiplegenomes.RAST.CDS.2368 | -

Subsystem: Lipopolysaccharide biosynthesis